EMBL GEMs Erwinia iniecta B120: Membrane Lipid Metabolism
Organism: Erwinia iniecta B120
64 reactions and 32 genes.
The model file names no subsystems; reactions are grouped by the subsystem or pathway that their identifiers have in BiGG, VMH, KEGG or MetaCyc, so a group may be only a fragment of its pathway.

1. Acyl-CoA dehydrogenase (butanoyl-CoA) (ACOAD1f), EC 1.3.99.3
   Butanoyl-CoA + FAD <=> Crotonoyl-CoA + FADH2  (cytosol)
   Genes: WP_052898839.1 or WP_052899693.1

2. 3-hydroxyacyl-CoA dehydratase (3-hydroxybutanoyl-CoA) (ECOAH1), EC 4.2.1.55
   (S)-3-Hydroxybutanoyl-CoA <=> Crotonoyl-CoA + H2O  (cytosol)
   Genes: WP_052897163.1 or WP_052899095.1 or WP_052900624.1

3. Acyl-CoA dehydrogenase (hexanoyl-CoA) (ACOAD2f), EC 1.3.99.3
   FAD + Hexanoyl-CoA (n-C6:0CoA) <=> FADH2 + Trans-Hex-2-enoyl-CoA  (cytosol)
   Genes: WP_052898839.1 or WP_052899693.1

4. 3-hydroxyacyl-CoA dehydratase (3-hydroxyhexanoyl-CoA) (ECOAH2), EC 4.2.1.74
   (S)-3-Hydroxyhexanoyl-CoA <=> H2O + Trans-Hex-2-enoyl-CoA  (cytosol)
   Genes: WP_052897163.1 or WP_052899095.1 or WP_052900624.1

5. Acyl-CoA dehydrogenase (octanoyl-CoA) (ACOAD3f), EC 1.3.99.3
   FAD + Octanoyl-CoA (n-C8:0CoA) <=> FADH2 + Trans-Oct-2-enoyl-CoA  (cytosol)
   Genes: WP_052898839.1 or WP_052899693.1

6. 3-hydroxyacyl-CoA dehydratase (3-hydroxyoctanoyl-CoA) (ECOAH3), EC 4.2.1.74
   (S)-3-Hydroxyoctanoyl-CoA <=> H2O + Trans-Oct-2-enoyl-CoA  (cytosol)
   Genes: WP_052897163.1 or WP_052899095.1 or WP_052900624.1

7. Acyl-CoA dehydrogenase (dodecanoyl-CoA) (ACOAD5f), EC 1.3.99.3
   Dodecanoyl-CoA (n-C12:0CoA) + FAD => Trans-Dodec-2-enoyl-CoA + FADH2  (cytosol)
   Genes: WP_052898839.1 or WP_052899693.1

8. 3-hydroxyacyl-CoA dehydratase (3-hydroxydodecanoyl-CoA) (ECOAH5), EC 4.2.1.74
   (S)-3-Hydroxydodecanoyl-CoA <=> Trans-Dodec-2-enoyl-CoA + H2O  (cytosol)
   Genes: WP_052897163.1 or WP_052899095.1 or WP_052900624.1

9. Acyl-CoA dehydrogenase (tetradecanoyl-CoA) (ACOAD6f), EC 1.3.99.3
   FAD + Tetradecanoyl-CoA (n-C14:0CoA) <=> FADH2 + Trans-Tetradec-2-enoyl-CoA  (cytosol)
   Genes: WP_052898839.1 or WP_052899693.1

10. 3-cis-2-trans-enoyl-CoA isomerase (CTECOAI6), EC 5.3.3.8
   Tetradecenoyl-CoA (n-C14:1CoA) <=> Trans-Tetradec-2-enoyl-CoA  (cytosol)
   Genes: WP_052899095.1 or WP_052900505.1 or WP_052900624.1

11. 3-hydroxyacyl-CoA dehydratase (3-hydroxytetradecanoyl-CoA) (ECOAH6), EC 4.2.1.74
   (S)-3-Hydroxytetradecanoyl-CoA <=> H2O + Trans-Tetradec-2-enoyl-CoA  (cytosol)
   Genes: WP_052897163.1 or WP_052899095.1 or WP_052900624.1

12. Acyl-CoA dehydrogenase (octadecanoyl-CoA) (ACOAD8f)
   FAD + Stearoyl-CoA (n-C18:0CoA) <=> FADH2 + Trans-Octadec-2-enoyl-CoA  (cytosol)
   Genes: WP_052898839.1 or WP_052899693.1

13. 3-cis-2-trans-enoyl-CoA isomerase (CTECOAI8), EC 5.3.3.8
   Octadecenoyl-CoA (n-C18:1CoA) <=> Trans-Octadec-2-enoyl-CoA  (cytosol)
   Genes: WP_052899095.1 or WP_052900505.1 or WP_052900624.1

14. 3-hydroxyacyl-CoA dehydratase (3-hydroxyoctadecanoyl-CoA) (ECOAH8), EC 4.2.1.134
   (S)-3-Hydroxyoctadecanoyl-CoA <=> H2O + Trans-Octadec-2-enoyl-CoA  (cytosol)
   Genes: WP_052897163.1 or WP_052899095.1 or WP_052900624.1

15. 3-cis-2-trans-enoyl-CoA isomerase (CTECOAI7), EC 5.3.3.8
   Hexadecenoyl-CoA (n-C16:1CoA) <=> Trans-Hexadec-2-enoyl-CoA  (cytosol)
   Genes: WP_052899095.1 or WP_052900505.1 or WP_052900624.1

16. Acyl-CoA dehydrogenase (hexadecanoyl-CoA) (ACOAD7f), EC 1.3.99.3
   FAD + Palmitoyl-CoA (n-C16:0CoA) <=> FADH2 + Trans-Hexadec-2-enoyl-CoA  (cytosol)
   Genes: WP_052898839.1 or WP_052899693.1

17. 3-hydroxyacyl-CoA dehydratase (3-hydroxyhexadecanoyl-CoA) (ECOAH7), EC 4.2.1.74
   (S)-3-Hydroxyhexadecanoyl-CoA <=> H2O + Trans-Hexadec-2-enoyl-CoA  (cytosol)
   Genes: WP_052897163.1 or WP_052899095.1 or WP_052900624.1

18. Acetyl-CoA C-acetyltransferase (ACACT1r), EC 2.3.1.9
   2 Acetyl-CoA <=> Acetoacetyl-CoA + CoA  (cytosol)
   Genes: WP_052897161.1 or WP_052900620.1

19. 3-hydroxyacyl-CoA dehydrogenase (acetoacetyl-CoA) (HACD1), EC 1.1.1.35
   Acetoacetyl-CoA + H+ + NADH <=> (S)-3-Hydroxybutanoyl-CoA + NAD+  (cytosol)
   Genes: WP_052897163.1 or WP_052900624.1

20. 3-hydroxyacyl-CoA dehydrogenase (acetoacetyl-CoA) (HACD1i), EC 1.1.1.35
   (S)-3-Hydroxybutanoyl-CoA + NAD+ => Acetoacetyl-CoA + H+ + NADH  (cytosol)
   Genes: WP_052897163.1 or WP_052900505.1 or WP_052900624.1

21. 3-ketoacyl-CoA thiolase (KAT1), EC 2.3.1.9
   Acetoacetyl-CoA + CoA => 2 Acetyl-CoA  (cytosol)
   Genes: WP_052897161.1 or WP_052900620.1

22. Acetyl-CoA C-acyltransferase (butanoyl-CoA) (r) (ACACT2r), EC 2.3.1.9
   Acetyl-CoA + Butanoyl-CoA <=> 3-Oxohexanoyl-CoA + CoA  (cytosol)
   Genes: WP_052897161.1 or WP_052900620.1

23. 3-hydroxyacyl-CoA dehydrogenase (3-oxohexanoyl-CoA) (HACD2), EC 1.1.1.35
   3-Oxohexanoyl-CoA + H+ + NADH <=> (S)-3-Hydroxyhexanoyl-CoA + NAD+  (cytosol)
   Genes: WP_052897163.1 or WP_052900624.1

24. 3-hydroxyacyl-CoA dehydrogenase (3-oxohexanoyl-CoA) (HACD2i), EC 1.1.1.35
   (S)-3-Hydroxyhexanoyl-CoA + NAD+ => 3-Oxohexanoyl-CoA + H+ + NADH  (cytosol)
   Genes: WP_052897163.1 or WP_052900505.1 or WP_052900624.1

25. Acetyl-CoA C-acyltransferase (hexanoyl-CoA) (r) (ACACT3r), EC 2.3.1.9
   Acetyl-CoA + Hexanoyl-CoA (n-C6:0CoA) <=> 3-Oxooctanoyl-CoA + CoA  (cytosol)
   Genes: WP_052897161.1 or WP_052900620.1

26. 3-hydroxyacyl-CoA dehydrogenase (3-oxooctanoyl-CoA) (HACD3), EC 1.1.1.35
   3-Oxooctanoyl-CoA + H+ + NADH <=> (S)-3-Hydroxyoctanoyl-CoA + NAD+  (cytosol)
   Genes: WP_052897163.1 or WP_052900624.1

27. 3-hydroxyacyl-CoA dehydrogenase (3-oxooctanoyl-CoA) (HACD3i), EC 1.1.1.35
   (S)-3-Hydroxyoctanoyl-CoA + NAD+ => 3-Oxooctanoyl-CoA + H+ + NADH  (cytosol)
   Genes: WP_052897163.1 or WP_052900505.1 or WP_052900624.1

28. Acetyl-CoA C-acyltransferase (octanoyl-CoA) (r) (ACACT4r), EC 2.3.1.9
   Acetyl-CoA + Octanoyl-CoA (n-C8:0CoA) <=> 3-Oxodecanoyl-CoA + CoA  (cytosol)
   Genes: WP_052897161.1 or WP_052900620.1

29. 3-hydroxyacyl-CoA dehydrogenase (3-oxodecanoyl-CoA) (HACD4), EC 1.1.1.35
   3-Oxodecanoyl-CoA + H+ + NADH <=> (S)-3-Hydroxydecanoyl-CoA + NAD+  (cytosol)
   Genes: WP_052897163.1 or WP_052900624.1

30. 3-hydroxyacyl-CoA dehydratase (3-hydroxydecanoyl-CoA) (ECOAH4), EC 4.2.1.74
   (S)-3-Hydroxydecanoyl-CoA <=> Trans-Dec-2-enoyl-CoA + H2O  (cytosol)
   Genes: WP_052897163.1 or WP_052899095.1 or WP_052900624.1

31. Acyl-CoA dehydrogenase (decanoyl-CoA) (ACOAD4f), EC 1.3.99.3
   Decanoyl-CoA (n-C10:0CoA) + FAD <=> Trans-Dec-2-enoyl-CoA + FADH2  (cytosol)
   Genes: WP_052898839.1 or WP_052899693.1

32. 3-hydroxyacyl-CoA dehydrogenase (3-oxodecanoyl-CoA) (HACD4i), EC 1.1.1.35
   (S)-3-Hydroxydecanoyl-CoA + NAD+ => 3-Oxodecanoyl-CoA + H+ + NADH  (cytosol)
   Genes: WP_052897163.1 or WP_052900505.1 or WP_052900624.1

33. Acetyl-CoA C-acyltransferase (dodecanoyl-CoA) (r) (ACACT6r), EC 2.3.1.9
   Acetyl-CoA + Dodecanoyl-CoA (n-C12:0CoA) <=> 3-Oxotetradecanoyl-CoA + CoA  (cytosol)
   Genes: WP_052897161.1 or WP_052900620.1

34. 3-hydroxyacyl-CoA dehydrogenase (3-oxotetradecanoyl-CoA) (HACD6), EC 1.1.1.35
   3-Oxotetradecanoyl-CoA + H+ + NADH <=> (S)-3-Hydroxytetradecanoyl-CoA + NAD+  (cytosol)
   Genes: WP_052897163.1 or WP_052900624.1

35. 3-hydroxyacyl-CoA dehydrogenase (3-oxotetradecanoyl-CoA) (HACD6i), EC 1.1.1.35
   (S)-3-Hydroxytetradecanoyl-CoA + NAD+ => 3-Oxotetradecanoyl-CoA + H+ + NADH  (cytosol)
   Genes: WP_052897163.1 or WP_052900505.1 or WP_052900624.1

36. Acetyl-CoA C-acyltransferase (tetradecanoyl-CoA) (r) (ACACT7r), EC 2.3.1.9
   Acetyl-CoA + Tetradecanoyl-CoA (n-C14:0CoA) <=> 3-Oxohexadecanoyl-CoA + CoA  (cytosol)
   Genes: WP_052897161.1 or WP_052900620.1

37. 3-hydroxyacyl-CoA dehydrogenase (3-oxohexadecanoyl-CoA) (HACD7), EC 1.1.1.35
   3-Oxohexadecanoyl-CoA + H+ + NADH <=> (S)-3-Hydroxyhexadecanoyl-CoA + NAD+  (cytosol)
   Genes: WP_052897163.1 or WP_052900624.1

38. 3-hydroxyacyl-CoA dehydrogenase (3-oxohexadecanoyl-CoA) (HACD7i), EC 1.1.1.35
   (S)-3-Hydroxyhexadecanoyl-CoA + NAD+ => 3-Oxohexadecanoyl-CoA + H+ + NADH  (cytosol)
   Genes: WP_052897163.1 or WP_052900505.1 or WP_052900624.1

39. Acetyl-CoA acyltransferase (hexadecanoyl-CoA), (r) (ACACT8r)
   3-Oxooctadecanoyl-CoA + CoA <=> Acetyl-CoA + Palmitoyl-CoA (n-C16:0CoA)  (cytosol)
   Genes: WP_052897161.1 or WP_052900620.1

40. Acetyl-CoA carboxylase (ACCOAC), EC 6.4.1.2
   Acetyl-CoA + ATP + Bicarbonate => ADP + H+ + Malonyl-CoA + Phosphate  (cytosol)
   Genes: WP_052897236.1 and WP_052898219.1 and WP_052898220.1 and WP_052900960.1

41. Malonyl-CoA-ACP transacylase (MCOATA), EC 2.3.1.86
   Acyl carrier protein + Malonyl-CoA <=> CoA + Malonyl-[acyl-carrier protein]  (cytosol)
   Genes: WP_052897870.1 or WP_052898946.1 or (WP_052897870.1 and WP_052897872.1)

42. Fatty acid biosynthesis (n-C12:0) (C120SN)
   Acetoacetyl-ACP + 14 H+ + 4 Malonyl-[acyl-carrier protein] + 10 NADPH => 4 Acyl carrier protein + 4 CO2 + Dodecanoyl-ACP (n-C12:0ACP) + 5 H2O + 10 NADP+  (cytosol)
   Genes: (WP_007893924.1 and WP_052897188.1 and WP_052897871.1 and WP_052899083.1) or (WP_007893924.1 and WP_052897871.1 and WP_052897873.1 and WP_052899083.1) or (WP_052897188.1 and WP_052897871.1 and WP_052899083.1 and WP_052902689.1) or (WP_052897871.1 and WP_052897873.1 and WP_052899083.1 and WP_052902689.1)

43. Acetyl-CoA ACP transacylase (ACOATA), EC 2.3.1.86
   Acyl carrier protein + Acetyl-CoA <=> Acetyl-ACP + CoA  (cytosol)
   Genes: WP_052897869.1 or WP_052902985.1 or (WP_052897869.1 and WP_052897872.1)

44. Beta-ketoacyl-ACP synthase (KAS14), EC 2.3.1.86
   Acetyl-ACP + H+ + Malonyl-[acyl-carrier protein] => Acyl carrier protein + Acetoacetyl-ACP + CO2  (cytosol)
   Genes: WP_052897188.1 or WP_052897873.1 or WP_052902985.1

45. Fatty acid biosynthesis (n-C14:0) (C140SN)
   Acetoacetyl-ACP + 17 H+ + 5 Malonyl-[acyl-carrier protein] + 12 NADPH => 5 Acyl carrier protein + 5 CO2 + 6 H2O + Myristoyl-ACP (n-C14:0ACP) + 12 NADP+  (cytosol)
   Genes: (WP_007893924.1 and WP_052897188.1 and WP_052897871.1 and WP_052899083.1) or (WP_007893924.1 and WP_052897871.1 and WP_052897873.1 and WP_052899083.1) or (WP_052897188.1 and WP_052897871.1 and WP_052899083.1 and WP_052902689.1) or (WP_052897871.1 and WP_052897873.1 and WP_052899083.1 and WP_052902689.1)

46. Phosphatidic acid synthase (Ecoli) (PASYN_EC)
   Glycerol 3-phosphate + 0.14 Cis-hexadec-9-enoyl-[acyl-carrier protein] (n-C16:1) + 0.04 Myristoyl-ACP (n-C14:0ACP) + Cis-octadec-11-enoyl-[acyl-carrier protein] (n-C18:1) + 0.72 Palmitoyl-ACP (n-C16:0ACP) + 0.1 Cis-tetradec-7-enoyl-[acyl-carrier protein] (n-C14:1) => 2 Acyl carrier protein + 0.02 Phosphatidate (E.coli)  (cytosol)
   Genes: WP_052899175.1 and WP_052902026.1

47. CDP-Diacylglycerol synthetase (Ecoli) (DASYN_EC)
   CTP + H+ + 0.02 Phosphatidate (E.coli) <=> Diphosphate + 0.02 CDPdiacylglycerol (E coli)  (cytosol)
   Genes: WP_052900932.1

48. CDP-Diacylglycerol pyrophostatase (Ecoli) (CDAPPA_EC)
   H2O + 0.02 CDPdiacylglycerol (E coli) => CMP + 2 H+ + 0.02 Phosphatidate (E.coli)  (cytosol)
   Genes: WP_052901732.1

49. Phosphatidylglycerol synthase (Ecoli) (PGSA_EC)
   Glycerol 3-phosphate + 0.02 CDPdiacylglycerol (E coli) <=> CMP + H+ + 0.02 Phosphatidylglycerophosphate (Ecoli)  (cytosol)
   Genes: WP_052898902.1

50. Phosphatidylglycerol phosphate phosphatase (Ecoli) (PGPP_EC), EC 3.1.3.27
   H2O + 0.02 Phosphatidylglycerophosphate (Ecoli) => Phosphate + 0.02 Phosphatidylglycerol (Ecoli)  (cytosol)
   Genes: WP_052899101.1 or WP_072133187.1

51. Phosphatidylserine syntase (Ecoli) (PSSA_EC)
   L-Serine + 0.02 CDPdiacylglycerol (E coli) <=> CMP + H+ + 0.02 Phosphatidylserine (Ecoli)  (cytosol)
   Genes: WP_052902479.1

52. Phosphatidylserine decarboxylase (Ecoli) (PSD_EC), EC 4.1.1.65
   H+ + 0.02 Phosphatidylserine (Ecoli) => CO2 + 0.02 Phosphatidylethanolamine (ecoli)  (cytosol)
   Genes: WP_052898821.1

53. Fatty acid biosynthesis (n-C14:1) (C141SN)
   Acetoacetyl-ACP + 16 H+ + 5 Malonyl-[acyl-carrier protein] + 11 NADPH => 5 Acyl carrier protein + 5 CO2 + 6 H2O + 11 NADP+ + Cis-tetradec-7-enoyl-[acyl-carrier protein] (n-C14:1)  (cytosol)
   Genes: WP_007893924.1 and WP_052897188.1 and WP_052897871.1 and WP_052899083.1 and WP_052902689.1

54. Fatty acid biosynthesis (n-C16:0) (C160SN)
   Acetoacetyl-ACP + 20 H+ + 6 Malonyl-[acyl-carrier protein] + 14 NADPH => 6 Acyl carrier protein + 6 CO2 + 7 H2O + 14 NADP+ + Palmitoyl-ACP (n-C16:0ACP)  (cytosol)
   Genes: (WP_007893924.1 and WP_052897188.1 and WP_052897871.1 and WP_052899083.1) or (WP_007893924.1 and WP_052897871.1 and WP_052897873.1 and WP_052899083.1) or (WP_052897188.1 and WP_052897871.1 and WP_052899083.1 and WP_052902689.1) or (WP_052897871.1 and WP_052897873.1 and WP_052899083.1 and WP_052902689.1)

55. Fatty acid biosynthesis (n-C16:1) (C161SN)
   Acetoacetyl-ACP + 19 H+ + 6 Malonyl-[acyl-carrier protein] + 13 NADPH => 6 Acyl carrier protein + 6 CO2 + 7 H2O + Cis-hexadec-9-enoyl-[acyl-carrier protein] (n-C16:1) + 13 NADP+  (cytosol)
   Genes: WP_007893924.1 and WP_052897188.1 and WP_052897871.1 and WP_052899083.1 and WP_052902689.1

56. Fatty acid biosynthesis (n-C18:1) (C181SN)
   Acetoacetyl-ACP + 22 H+ + 7 Malonyl-[acyl-carrier protein] + 15 NADPH => 7 Acyl carrier protein + 7 CO2 + 8 H2O + 15 NADP+ + Cis-octadec-11-enoyl-[acyl-carrier protein] (n-C18:1)  (cytosol)
   Genes: WP_007893924.1 and WP_052897188.1 and WP_052897871.1 and WP_052897873.1 and WP_052899083.1 and WP_052902689.1

57. 3-hydroxy-myristoyl-ACP synthesis (KAS16)
   Dodecanoyl-ACP (n-C12:0ACP) + 2 H+ + Malonyl-[acyl-carrier protein] + NADPH => (R)-3-Hydroxytetradecanoyl-[acyl-carrier protein] + Acyl carrier protein + CO2 + NADP+  (cytosol)
   Genes: (WP_052897188.1 and WP_052897871.1) or (WP_052897871.1 and WP_052897873.1)

58. Beta-ketoacyl-ACP synthase (2) (KAS15), EC 2.3.1.180
   Acetyl-CoA + H+ + Malonyl-[acyl-carrier protein] => Acetoacetyl-ACP + CO2 + CoA  (cytosol)
   Genes: WP_052897869.1 or WP_052902985.1

59. Malonyl-ACP decarboxylase (MACPD), EC 4.1.1.87
   H+ + Malonyl-[acyl-carrier protein] => Acetyl-ACP + CO2  (cytosol)
   Genes: WP_052897188.1 or WP_052902985.1

60. Acetyl-CoA C-acyltransferase (decanoyl-CoA) (r) (ACACT5r), EC 2.3.1.9
   3-Oxododecanoyl-CoA + CoA => Acetyl-CoA + Decanoyl-CoA (n-C10:0CoA)  (cytosol)
   Genes: WP_052897161.1 or WP_052900620.1

61. 3-hydroxyacyl-CoA dehydrogenase (3-oxododecanoyl-CoA) (HACD5), EC 1.1.1.35
   3-Oxododecanoyl-CoA + H+ + NADH <=> (S)-3-Hydroxydodecanoyl-CoA + NAD+  (cytosol)
   Genes: WP_052897163.1 or WP_052900624.1

62. 3-hydroxyacyl-CoA dehydrogenase (3-oxododecanoyl-CoA) (HACD5i), EC 1.1.1.35
   (S)-3-Hydroxydodecanoyl-CoA + NAD+ => 3-Oxododecanoyl-CoA + H+ + NADH  (cytosol)
   Genes: WP_052897163.1 or WP_052900505.1 or WP_052900624.1

63. 3-hydroxyacyl-CoA dehydrogenase (3-oxooctadecanoyl-CoA), peroxisomal (HACD8), EC 1.1.1.35
   3-Oxooctadecanoyl-CoA + H+ + NADH <=> (S)-3-Hydroxyoctadecanoyl-CoA + NAD+  (cytosol)
   Genes: WP_052897163.1 or WP_052900624.1

64. 3-hydroxyacyl-CoA dehydrogenase (3-oxooctadecanoyl-CoA) (HACD8i), EC 1.1.1.35
   (S)-3-Hydroxyoctadecanoyl-CoA + NAD+ => 3-Oxooctadecanoyl-CoA + H+ + NADH  (cytosol)
   Genes: WP_052897163.1 or WP_052900505.1 or WP_052900624.1